One subsystem of EMBL GEMs Bacillus alkalitelluris DSM 16976, a genome-scale metabolic model of Bacillus alkalitelluris DSM 16976: 20 reactions and 22 genes.
The model file names no subsystems; reactions are grouped by the subsystem or pathway that their identifiers have in BiGG, VMH, KEGG or MetaCyc, so a group may be only a fragment of its pathway.

1. Phosphoribosylaminoimidazole carboxylase, EC 6.3.4.18
   5-amino-1-(5-phospho-D-ribosyl)imidazole + ATP + Bicarbonate -> 5-phosphoribosyl-5-carboxyaminoimidazole + ADP + H+ + Phosphate  (cytosol)
   Genes: WP_078549589.1

2. Phosphoribosylaminoimidazole carboxylase (mutase rxn), EC 5.4.99.18
   5-amino-1-(5-phospho-D-ribosyl)imidazole-4-carboxylate <-> 5-phosphoribosyl-5-carboxyaminoimidazole  (cytosol)
   Genes: WP_078549589.1

3. Aspartate carbamoyltransferase, EC 2.1.3.2
   L-Aspartate + Carbamoyl phosphate -> N-Carbamoyl-L-aspartate + H+ + Phosphate  (cytosol)
   Genes: WP_078547257.1

4. Dihydroorotase, EC 3.5.2.3
   (S)-Dihydroorotate + H2O <-> N-Carbamoyl-L-aspartate + H+  (cytosol)
   Genes: WP_078547255.1

5. CTP synthase (glutamine), EC 6.3.4.2
   ATP + L-Glutamine + H2O + UTP -> ADP + CTP + L-Glutamate + 2 H+ + Phosphate  (cytosol)
   Genes: WP_078543397.1

6. Dihydoorotic acid dehydrogenase  irreversible, EC 1.3.99.11
   (S)-Dihydroorotate + O2 -> Hydrogen peroxide + Orotate  (cytosol)
   Genes: WP_078547247.1 and WP_078547249.1

7. Orotate phosphoribosyltransferase, EC 2.4.2.10
   Orotidine 5'-phosphate + Diphosphate <-> Orotate + 5-Phospho-alpha-D-ribose 1-diphosphate  (cytosol)
   Genes: WP_078547244.1

8. Glutamine phosphoribosyldiphosphate amidotransferase, EC 2.4.2.14
   L-Glutamine + H2O + 5-Phospho-alpha-D-ribose 1-diphosphate -> L-Glutamate + Diphosphate + 5-Phospho-beta-D-ribosylamine  (cytosol)
   Genes: WP_078550260.1

9. Phosphoribosylglycinamide synthase, EC 6.3.4.13
   ATP + Glycine + 5-Phospho-beta-D-ribosylamine <-> ADP + N1-(5-Phospho-D-ribosyl)glycinamide + H+ + Phosphate  (cytosol)
   Genes: WP_078550252.1

10. Phosphoribosylglycinamide formyltransferase, EC 2.1.2.2
   10-Formyltetrahydrofolate + N1-(5-Phospho-D-ribosyl)glycinamide <-> N2-Formyl-N1-(5-phospho-D-ribosyl)glycinamide + H+ + 5,6,7,8-Tetrahydrofolate  (cytosol)
   Genes: WP_078550256.1

11. Phosphoribosylaminoimidazolecarboxamide formyltransferase, EC 2.1.2.3
   10-Formyltetrahydrofolate + 5-Amino-1-(5-Phospho-D-ribosyl)imidazole-4-carboxamide <-> 5-Formamido-1-(5-phospho-D-ribosyl)imidazole-4-carboxamide + 5,6,7,8-Tetrahydrofolate  (cytosol)
   Genes: WP_078550254.1

12. Orotidine-5'-phosphate decarboxylase, EC 4.1.1.23
   H+ + Orotidine 5'-phosphate -> CO2 + UMP  (cytosol)
   Genes: WP_078547246.1

13. Phosphoribosylaminoimidazolesuccinocarboxamide synthase, EC 6.3.2.6
   5-amino-1-(5-phospho-D-ribosyl)imidazole-4-carboxylate + L-Aspartate + ATP -> (S)-2-[5-Amino-1-(5-phospho-D-ribosyl)imidazole-4-carboxamido]succinate + ADP + H+ + Phosphate  (cytosol)
   Genes: WP_078550268.1

14. Adenylosuccinate lyase, EC 4.3.2.2
   (S)-2-[5-Amino-1-(5-phospho-D-ribosyl)imidazole-4-carboxamido]succinate <-> 5-Amino-1-(5-Phospho-D-ribosyl)imidazole-4-carboxamide + Fumarate  (cytosol)
   Genes: WP_078550270.1

15. Adenylsuccinate lyase, EC 4.3.2.2
   N6-(1,2-Dicarboxyethyl)-AMP <-> AMP + Fumarate  (cytosol)
   Genes: WP_078550270.1

16. Adenylosuccinate synthase, EC 6.3.4.4
   L-Aspartate + GTP + IMP -> N6-(1,2-Dicarboxyethyl)-AMP + GDP + 2 H+ + Phosphate  (cytosol)
   Genes: WP_078543273.1

17. Guanylate kinase  GMPdATP, EC 2.7.4.8
   DATP + GMP <-> DADP + GDP  (cytosol)
   Genes: WP_078547232.1

18. GMP reductase, EC 1.7.1.7
   GMP + 2 H+ + NADPH -> IMP + NADP+ + Ammonium  (cytosol)
   Genes: WP_078548504.1

19. IMP dehydrogenase, EC 1.1.1.205
   H2O + IMP + NAD+ -> H+ + NADH + Xanthosine 5'-phosphate  (cytosol)
   Genes: WP_078543242.1 or WP_078543471.1 or WP_078547358.1

20. GMP synthase, EC 6.3.5.2
   ATP + L-Glutamine + H2O + Xanthosine 5'-phosphate -> AMP + L-Glutamate + GMP + 2 H+ + Diphosphate  (cytosol)
   Genes: WP_078542939.1 or WP_078549592.1

Subsystem: Purine and Pyrimidine Biosynthesis